RNA biosynthesis > organelle machinery > RNA polymerase activities > plastid-encoded RNA polymerase (PEP) complex > regulatory co-factor components > FSD2-interacting component PRDA1
Eucalyptus grandis, MapMan bin assignment (PLAZA 5.0)

Identifier: 15.6.1.2.3.10
Parent bin: RNA biosynthesis > organelle machinery > RNA polymerase activities > plastid-encoded RNA polymerase (PEP) complex > regulatory co-factor components

Genes assigned to this bin (1):
- LOC104456486 (protein PEP-RELATED DEVELOPMENT ARRESTED 1, chloroplastic)
